Organism: Erysiphe pulchra. Proteins placed by automatic annotation (unreviewed entries).

Sub-pathway: succinate from succinyl-CoA (ligase route)
Step 1 of 1: succinate--CoA ligase (ADP-forming) (EC 6.2.1.5). Genes: EPUL_001945 (A0A2S4PZR1)
  succinate + ATP + CoA = succinyl-CoA + ADP + phosphate [RHEA:17661]

Sub-pathway: fumarate from succinate (eukaryal route)
Step 1 of 1: succinate dehydrogenase (EC 1.3.5.1). Genes: EPUL_005898 (A0A2S4PK51), EPUL_004712 (A0A2S4PN59)
  a quinone + succinate = fumarate + a quinol [RHEA:40523]

Pathway: tricarboxylic acid cycle (carbohydrate metabolism) in Erysiphe pulchra.
